# Biosynthesis of various plant secondary metabolites - Corynebacterium urogenitale
KEGG pathway cuo00999
Organism: Corynebacterium urogenitale (Prokaryotes > Bacteria > Actinomycetota > Corynebacterium)
The steps and any description are KEGG's general ones. This genome's genes are matched to them by orthology.
Class: Metabolism > Biosynthesis of other secondary metabolites

[Reactions]
L-Methionine => S-Adenosyl-L-methionine. Orthophosphate + Diphosphate + S-Adenosyl-L-methionine <=> ATP + L-Methionine + H2O (R00177, EC 2.5.1.6). Catalysed by S-adenosylmethionine synthetase: metK (CUROG_05165).
cis-beta-D-Glucosyl-2-hydroxycinnamate => cis-2-Hydroxycinnamate. cis-beta-D-Glucosyl-2-hydroxycinnamate + H2O <=> cis-2-Hydroxycinnamate + D-Glucose (R04998, EC 3.2.1.21). Catalysed by beta-glucosidase: bglB (CUROG_04515).
